Amino sugar and nucleotide sugar metabolism in Ellagibacter isourolithinifaciens
Subsystem of 2137581.3 (emmamglass/ProbioticsAndWomensHealth), a genome-scale metabolic model of Ellagibacter isourolithinifaciens. It holds 13 reactions and 16 genes.
The model file names no subsystems; reactions are grouped by the subsystem or pathway that their identifiers have in BiGG, VMH, KEGG or MetaCyc, so a group may be only a fragment of its pathway.
Gene identifiers with a prefix, such as dao:Desac_2864, appear to be sequence matches in KEGG and can belong to other species.

1. Udp-4-Deoxy-4-Formamido-L-Arabinose:Undecaprenyl-Phosphate 4-Deoxy-4-Formamido-L-Arabinosyltransferase (rxn07476_c), EC 2.4.2.-, 2.7.8.30
   Undecaprenylphosphate + UDP-L-Ara4FN + H+ ⇌ Undecaprenyl phosphate alpha-L-Ara4FN + UDP  (cytosol)
   Genes: dao:Desac_2864 or tmz:Tmz1t_3259

2. N-Acetyl-D-glucosamine-6-phosphate amidohydrolase (rxn01484_c), EC 3.5.1.25
   N-Acetyl-D-glucosamine 6-phosphate + H2O ⇌ Acetate + D-Glucosamine phosphate  (cytosol)
   Genes: eyy:EGYY_09880

3. D-Glucosamine-6-Phosphate Aminohydrolase (Ketol Isomerizing) (rxn15061_c), EC 3.5.99.6
   H2O + D-Glucosamine phosphate ⇌ 6-O-phosphonato-beta-D-fructofuranose + NH3  (cytosol)
   Genes: cbac:JI75_06575

4. Phosphoglucosamine Mutase (rxn32450_c), EC 5.4.2.10
   D-Glucosamine phosphate ⇌ D-Glucosamine1-phosphate  (cytosol)
   Genes: aeq:AEQU_0227

5. Glucosamine-1-Phosphate N-Acetyltransferase (rxn30020_c), EC 2.3.1.157
   D-Glucosamine1-phosphate + Acetyl-CoA → CoA + H+ + N-Acetyl-D-glucosamine1-phosphate  (cytosol)
   Genes: eyy:EGYY_01870

6. Udp-N-Acetylglucosamine Diphosphorylase (rxn30068_c), EC 2.7.7.23
   UTP + N-Acetyl-D-glucosamine1-phosphate ⇌ PPi + UDP-N-acetylglucosamine  (cytosol)
   Genes: eyy:EGYY_01870

7. Udp-N-Acetylglucosamine Hydro-Lyase (Inverting; Udp-2-Acetamido-2,6-Dideoxy-Beta-L-Arabino-Hexos-4-Ulose-Forming) (rxn16543_c), EC 4.2.1.115
   UDP-N-acetylglucosamine → UDP-2-acetamido-2,6-dideoxy-beta-L-arabino-4-hexulose + H2O  (cytosol)
   Genes: fpr:FP2_31590 or samy:DB32_004138

8. Phosphoenolpyruvate:Udp-N-Acetyl-D-Glucosamine 1-Carboxyvinyl-Transferase (rxn00461_c), EC 2.5.1.7
   UDP-N-acetylglucosamine + Phosphoenolpyruvate → UDP-N-acetylglucosamine enolpyruvate + Phosphate  (cytosol)
   Genes: aaq:AOC05_14465 or ele:Elen_1105 or orz:FNH13_09465

9. UDP-N-acetylmuramate:NADP+ oxidoreductase (rxn02285_c), EC 1.1.1.158, 1.3.1.98
   UDP-MurNAc + NADP ⇌ NADPH + H+ + UDP-N-acetylglucosamine enolpyruvate  (cytosol)
   Genes: eyy:EGYY_09610 or ddt:AAY81_06490

10. UDP-N-acetylmuramate:NADP+ oxidoreductase (rxn02284_c), EC 1.1.1.158, 1.3.1.98
   UDP-MurNAc + NAD ⇌ NADH + H+ + UDP-N-acetylglucosamine enolpyruvate  (cytosol)
   Genes: eyy:EGYY_09610 or ddt:AAY81_06490

11. UDP-N-acetyl-D-glucosamine 2-epimerase (rxn00297_c), EC 5.1.3.14
   UDP-N-acetylglucosamine ⇌ UDP-N-acetyl-D-mannosamine  (cytosol)
   Genes: sfla:SPHFLASMR4Y_02426

12. rxn07474 (rxn07474_c), EC 2.6.1.87, 2.6.1.92
   UDP-L-Ara4O + L-Glutamate ⇌ UDP-L-Ara4N + 2-Oxoglutarate  (cytosol)
   Genes: pse:NH8B_0426

13. N-Acetyl-D-glucosamine 6-phosphate 2-epimerase (rxn01506_c), EC 5.1.3.9
   N-Acetyl-D-glucosamine 6-phosphate ⇌ N-Acetylmannosamine 6-phosphate  (cytosol)
   Genes: caer:CSV91_00860